Aminoacyl-tRNA synthetases in Rothia dentocariosa ATCC 17931

Genome GCF_000164695.2 (Actinomycetota); 21 of 26 orthologous groups present.

- AlaS, Alanyl-tRNA synthetase (COG0013; EC 6.1.1.7): HMPREF0733_RS09595 (WP_013399126.1, 893 aa)
- ArgS, Arginyl-tRNA synthetase (COG0018; EC 6.1.1.19): HMPREF0733_RS08120 (WP_172461383.1, 554 aa)
- AspS, Aspartyl-tRNA synthetase (COG0173; EC 6.1.1.12): HMPREF0733_RS09630 (WP_013399132.1, 590 aa)
- CysS, Cysteinyl-tRNA synthetase (COG0215; EC 6.1.1.16): HMPREF0733_RS05980 (WP_041321682.1, 476 aa), HMPREF0733_RS09360 (WP_013399086.1, 438 aa)
- GatA, Asp-tRNAAsn/Glu-tRNAGln amidotransferase A subunit or related amidase (COG0154; EC 6.3.5.7): HMPREF0733_RS07120 (WP_013398695.1, 531 aa)
- GatB, Asp-tRNAAsn/Glu-tRNAGln amidotransferase B subunit (COG0064): HMPREF0733_RS07125 (WP_013398696.1, 501 aa)
- GatC, Asp-tRNAAsn/Glu-tRNAGln amidotransferase C subunit (COG0721): HMPREF0733_RS07115 (WP_004006192.1, 98 aa)
- GRS1, Glycyl-tRNA synthetase (COG0423; EC 6.1.1.14): HMPREF0733_RS07205 (WP_013398712.1, 459 aa)
- HisS, Histidyl-tRNA synthetase (COG0124; EC 6.1.1.21): HMPREF0733_RS09635 (WP_013399133.1, 455 aa)
- IleS, Isoleucyl-tRNA synthetase (COG0060; EC 6.1.1.5): HMPREF0733_RS09960 (WP_013399191.1, 1115 aa)
- LeuS, Leucyl-tRNA synthetase (COG0495; EC 6.1.1.4): HMPREF0733_RS09465 (WP_013399103.1, 831 aa)
- LysU, Lysyl-tRNA synthetase (class II) (COG1190; EC 6.1.1.6): HMPREF0733_RS03350 (WP_238382396.1, 510 aa), HMPREF0733_RS04550 (WP_244864840.1, 1100 aa)
- MetG, Methionyl-tRNA synthetase (COG0143; EC 6.1.1.10): HMPREF0733_RS10540 (WP_013399301.1, 515 aa)
- PheS, Phenylalanyl-tRNA synthetase alpha subunit (COG0016; EC 6.1.1.20): HMPREF0733_RS07625 (WP_013398785.1, 375 aa)
- PheT, Phenylalanyl-tRNA synthetase beta subunit (COG0072; EC 6.1.1.20): HMPREF0733_RS07630 (WP_013398786.1, 850 aa)
- ProS, Prolyl-tRNA synthetase (COG0442; EC 6.1.1.15): HMPREF0733_RS07315 (WP_013398730.1, 605 aa)
- SerS, Seryl-tRNA synthetase (COG0172; EC 6.1.1.11): HMPREF0733_RS03560 (WP_013398017.1, 434 aa)
- TrpS, Tryptophanyl-tRNA synthetase (COG0180; EC 6.1.1.2): HMPREF0733_RS06425 (WP_013398557.1, 354 aa)
- TyrS, Tyrosyl-tRNA synthetase (COG0162; EC 6.1.1.1): HMPREF0733_RS07665 (WP_013398793.1, 434 aa)
- ThrS, Threonyl-tRNA synthetase (COG0441; EC 6.1.1.3): HMPREF0733_RS09740 (WP_013399152.1, 678 aa)
- ValS, Valyl-tRNA synthetase (COG0525; EC 6.1.1.9): HMPREF0733_RS10015 (WP_013399204.1, 910 aa)
Not found in this genome: AsnS (COG0017), GlyS (COG0751), GlyQ (COG0752), LysS (COG1384), SepRS (COG2024)
